Galactose metabolism in Vibrio sinaloensis DSM 21326
Subsystem of AGORA2 Vibrio sinaloensis DSM 21326, a genome-scale metabolic model of Vibrio sinaloensis DSM 21326, version 2.01. It holds 6 reactions and 9 genes.

1. b-galactosidase (LACZ), EC 3.2.1.23
   H2O + Lactose → D-Galactose + D-glucose  (cytosol)
   Genes: RH45_RS21300 or RH45_RS13260

2. Galactokinase (GALK), EC 2.7.1.6
   ATP + D-Galactose → ADP + D-galactopyranose 1-phosphate + H+  (cytosol)
   Genes: RH45_RS21220

3. Galactose-1-Phosphate Uridylyltransferase (GALT), EC 2.7.7.10, 2.7.7.64
   D-galactopyranose 1-phosphate + H+ + UTP ⇌ Diphosphate + UDP-D-galactose(2-)  (cytosol)
   Genes: RH45_RS21225

4. UDPglucose 4-Epimerase (UDPG4E), EC 5.1.3.2
   UDPglucose ⇌ UDP-D-galactose(2-)  (cytosol)
   Genes: RH45_RS21230 or RH45_RS17005 or RH45_RS00670 or RH45_RS00620

5. UDPglucose-Hexose-1-Phosphate Uridylyltransferase (UGLT), EC 2.7.7.12
   D-galactopyranose 1-phosphate + UDPglucose ⇌ D-Glucose 1-phosphate + UDP-D-galactose(2-)  (cytosol)

6. UTP-Glucose-1-Phosphate Uridylyltransferase (GALU), EC 2.7.7.9
   D-Glucose 1-phosphate + H+ + UTP ⇌ Diphosphate + UDPglucose  (cytosol)
   Genes: RH45_RS03015